Alpha-ribazole biosynthesis in Calderihabitans maritimus

Class: Nucleoside biosynthesis. Proteins placed by automatic annotation (unreviewed entries).

Sub-pathway: alpha-ribazole from 5,6-dimethylbenzimidazole
Step 1 of 2: nicotinate-nucleotide--dimethylbenzimidazole phosphoribosyltransferase (EC 2.4.2.21). Genes: cobT (KKC1_03700, A0A1Z5HP46)
  5,6-dimethylbenzimidazole + nicotinate beta-D-ribonucleotide = alpha-ribazole 5'-phosphate + nicotinate + H(+) [RHEA:11196]
